Gorai.008G107400 targets
Gossypium raimondii, PlantRegMap

Method: promoter scan with the factor's binding motif, no further support

Genes with the motif in their promoter (251):
Gorai.001G006000, Gorai.001G025400, Gorai.001G049900, Gorai.001G053400, Gorai.001G057500, Gorai.001G060300, Gorai.001G085500, Gorai.001G088300, Gorai.001G110200, Gorai.001G139100, Gorai.001G142600, Gorai.001G151500, Gorai.001G161000, Gorai.001G180600, Gorai.001G238100, Gorai.001G251200, Gorai.001G272500, Gorai.002G002000, Gorai.002G037900, Gorai.002G093100, Gorai.002G096800, Gorai.002G096900, Gorai.002G100900, Gorai.002G104800, Gorai.002G122200,
Gorai.002G127000, Gorai.002G131400, Gorai.002G157900, Gorai.002G174000, Gorai.002G178900, Gorai.002G180400, Gorai.002G194500, Gorai.002G212200, Gorai.002G233200, Gorai.002G247500, Gorai.002G248500, Gorai.003G001300, Gorai.003G004300, Gorai.003G011200, Gorai.003G013500, Gorai.003G027700, Gorai.003G032100, Gorai.003G055100, Gorai.003G055200, Gorai.003G066300, Gorai.003G067100, Gorai.003G070500, Gorai.003G074300, Gorai.003G112900, Gorai.003G119000,
Gorai.003G135300, Gorai.003G138900, Gorai.003G143800, Gorai.003G174800, Gorai.004G022700, Gorai.004G025100, Gorai.004G048200, Gorai.004G102300, Gorai.004G148600, Gorai.004G150900, Gorai.004G178200, Gorai.004G200000, Gorai.004G208500, Gorai.004G234000, Gorai.004G237300, Gorai.004G253600, Gorai.004G257100, Gorai.004G264800, Gorai.004G275700, Gorai.005G001300, Gorai.005G005900, Gorai.005G065200, Gorai.005G125600, Gorai.005G137900, Gorai.005G138200,
Gorai.005G158200, Gorai.005G162900, Gorai.005G168800, Gorai.005G189800, Gorai.005G234800, Gorai.005G236100, Gorai.005G238700, Gorai.005G240200, Gorai.005G240400, Gorai.005G252800, Gorai.005G256100, Gorai.006G050200, Gorai.006G080400, Gorai.006G107500, Gorai.006G109500, Gorai.006G114500, Gorai.006G127900, Gorai.006G139300, Gorai.006G149400, Gorai.006G250300, Gorai.006G255200, Gorai.006G261800, Gorai.006G268400, Gorai.006G269800, Gorai.006G270600,
Gorai.006G271200, Gorai.007G015300, Gorai.007G027800, Gorai.007G035900, Gorai.007G039500, Gorai.007G044800, Gorai.007G090800, Gorai.007G103900, Gorai.007G114500, Gorai.007G131900, Gorai.007G141300, Gorai.007G143100, Gorai.007G144900, Gorai.007G185700, Gorai.007G201500, Gorai.007G242300, Gorai.007G246900, Gorai.007G262300, Gorai.007G283000, Gorai.007G292000, Gorai.007G306500, Gorai.007G311800, Gorai.007G315600, Gorai.007G342600, Gorai.007G344100,
Gorai.007G367100, Gorai.007G369900, Gorai.007G374600, Gorai.007G375900, Gorai.007G377900, Gorai.008G000400, Gorai.008G010000, Gorai.008G027700, Gorai.008G044500, Gorai.008G050600, Gorai.008G092900, Gorai.008G099700, Gorai.008G105900, Gorai.008G138300, Gorai.008G178900, Gorai.008G181300, Gorai.008G208500, Gorai.008G213400, Gorai.008G276500, Gorai.008G286500, Gorai.008G287000, Gorai.008G294300, Gorai.009G006400, Gorai.009G007100, Gorai.009G012100,
Gorai.009G018700, Gorai.009G025200, Gorai.009G025300, Gorai.009G027400, Gorai.009G031400, Gorai.009G072900, Gorai.009G077400, Gorai.009G113000, Gorai.009G117100, Gorai.009G134700, Gorai.009G134800, Gorai.009G156400, Gorai.009G175300, Gorai.009G187400, Gorai.009G201600, Gorai.009G207100, Gorai.009G234000, Gorai.009G238800, Gorai.009G244400, Gorai.009G247700, Gorai.009G260300, Gorai.009G273300, Gorai.009G274800, Gorai.009G276500, Gorai.009G295800,
Gorai.009G302700, Gorai.009G381200, Gorai.009G387000, Gorai.009G408700, Gorai.009G422800, Gorai.009G426700, Gorai.009G432500, Gorai.009G436800, Gorai.010G015800, Gorai.010G032200, Gorai.010G069400, Gorai.010G076700, Gorai.010G125500, Gorai.010G128200, Gorai.010G154000, Gorai.010G163100, Gorai.010G179100, Gorai.010G179700, Gorai.010G179900, Gorai.010G185400, Gorai.010G199400, Gorai.010G222700, Gorai.010G254000, Gorai.010G255600, Gorai.011G006200,
Gorai.011G064400, Gorai.011G084900, Gorai.011G096600, Gorai.011G103400, Gorai.011G112900, Gorai.011G122800, Gorai.011G138400, Gorai.011G139400, Gorai.011G183600, Gorai.011G193600, Gorai.011G195100, Gorai.011G198800, Gorai.011G207100, Gorai.011G210000, Gorai.011G211500, Gorai.011G228800, Gorai.011G294200, Gorai.012G005900, Gorai.012G008100, Gorai.012G026800, Gorai.012G038900, Gorai.012G082200, Gorai.012G099000, Gorai.012G113100, Gorai.012G123600,
Gorai.012G141600, Gorai.012G142200, Gorai.012G168300, Gorai.013G017400, Gorai.013G021700, Gorai.013G022000, Gorai.013G043900, Gorai.013G044800, Gorai.013G064000, Gorai.013G070400, Gorai.013G070500, Gorai.013G081300, Gorai.013G108800, Gorai.013G151100, Gorai.013G166200, Gorai.013G187500, Gorai.013G189500, Gorai.013G196400, Gorai.013G209500, Gorai.013G220100, Gorai.013G220800, Gorai.013G226000, Gorai.013G265100, Gorai.N006100, Gorai.N026600,
Gorai.N027700
